# ENSOARG00020026045
Organism: Ovis aries

Ligands in cell-cell communication lists:
1. ENSOARG00020021010: listed by ConnectomeDB2025; inferred from the human pair; PMID 20566714